EMBL GEMs Niastella populi 208: Methionine Metabolism
Organism: Niastella populi 208
20 reactions and 18 genes.
The model file names no subsystems; reactions are grouped by the subsystem or pathway that their identifiers have in BiGG, VMH, KEGG or MetaCyc, so a group may be only a fragment of its pathway.

1. Homoserine O trans acetylase (HSERTA), EC 2.3.1.31
   Acetyl-CoA + L-Homoserine ⇌ Coenzyme A + O Acetyl L homoserine  (cytosol)
   Genes: WP_081171032.1

2. O acetylhomoserine  thiol  lyase (AHSERL2), EC 2.5.1.49
   Hydrogen sulfide + O Acetyl L homoserine → Acetate + H+ + L-Homocysteine  (cytosol)
   Genes: WP_081162191.1

3. Adenosylhomocysteinase (AHCi), EC 3.3.1.1
   S-Adenosyl-L-homocysteine + H2O ⇌ Adenosine + L-Homocysteine  (cytosol)
   Genes: WP_081163270.1

4. Cystathionine beta synthase (CYSTS), EC 4.2.1.22
   L-Homocysteine + L-Serine → L-Cystathionine + H2O  (cytosol)
   Genes: WP_081164322.1

5. Cystathionine g lyase (CYSTGL), EC 4.4.1.1
   L-Cystathionine + H2O → 2-Oxobutanoate + L-Cysteine + Ammonium  (cytosol)
   Genes: WP_081162191.1

6. Metb1 (METB1), EC 2.5.1.48
   L-Cysteine + O Acetyl L homoserine → Acetate + L-Cystathionine + H+  (cytosol)
   Genes: WP_081162191.1 or WP_081170527.1

7. Cystathionine b-lyase (CYSTL), EC 4.4.1.8
   L-Cystathionine + H2O → L-Homocysteine + Ammonium + Pyruvate  (cytosol)
   Genes: WP_081162191.1

8. Methionine synthase (METS), EC 2.1.1.13
   5-Methyltetrahydrofolate + L-Homocysteine → H+ + L-Methionine + 5,6,7,8-Tetrahydrofolate  (cytosol)
   Genes: WP_081161316.1 or WP_081165428.1 or WP_081171614.1

9. Methionine adenosyltransferase (METAT), EC 2.5.1.6
   ATP + H2O + L-Methionine → S-Adenosyl-L-methionine + Phosphate + Diphosphate  (cytosol)
   Genes: WP_081158871.1

10. Cytosine 5 methyltransferase (CYTOM), EC 2.1.1.37
   S-Adenosyl-L-methionine + Cytosine ⇌ S-Adenosyl-L-homocysteine + H+ + 5-Methylcytosine  (cytosol)

11. Methionine g lyase (METGL), EC 4.4.1.11
   H2O + L-Methionine → 2-Oxobutanoate + Ammonium + Methanethiol  (cytosol)
   Genes: WP_081167541.1

12. Methionine oxidation (spontaneous) (METOX1s)
   Hydrogen peroxide + L-Methionine → H2O + L-Methionine Sulfoxide  (cytosol)
   Genes: none (spontaneous)

13. L-methionine-S-oxide reductase (METSOXR1), EC 1.8.4.14
   L-Methionine Sulfoxide + Reduced thioredoxin → H2O + L-Methionine + Oxidized thioredoxin  (cytosol)
   Genes: WP_081169794.1

14. Methionine oxidation 2 (spontaneous) (METOX2s)
   Hydrogen peroxide + L-Methionine → H2O + L-methionine-R-sulfoxide  (cytosol)
   Genes: none (spontaneous)

15. L-methionine-R-sulfoxide reductase (METSOXR2), EC 1.8.4.14
   L-methionine-R-sulfoxide + Reduced thioredoxin → H2O + L-Methionine + Oxidized thioredoxin  (cytosol)
   Genes: WP_081171525.1 or (WP_081167893.1 and WP_081171525.1) or (WP_081169751.1 and WP_081171525.1) or (WP_081169752.1 and WP_081171525.1) or (WP_081170089.1 and WP_081171525.1)

16. METS (METS_1), EC 2.1.1.13
   5-Methyltetrahydrofolate + L-Homocysteine → L-Methionine + 5,6,7,8-Tetrahydrofolate  (cytosol)
   Genes: WP_081161316.1 or WP_081171614.1

17. O-succinylhomoserine lyase (L-cysteine) (SHSL1), EC 2.5.1.48
   L-Cysteine + O-Succinyl-L-homoserine → L-Cystathionine + H+ + Succinate  (cytosol)
   Genes: WP_081162191.1 or WP_081170527.1 or (WP_081160131.1 and WP_081170798.1)

18. Homoserine O-succinyltransferase (HSST), EC 2.3.1.46
   L-Homoserine + Succinyl-CoA → Coenzyme A + O-Succinyl-L-homoserine  (cytosol)

19. O-succinylhomoserine lyase (H2S) (SHSL2r), EC 2.5.1.48
   Hydrogen sulfide + O-Succinyl-L-homoserine → H+ + L-Homocysteine + Succinate  (cytosol)
   Genes: WP_081162191.1 or WP_081170527.1

20. O succinylhomoserine lyase  elimination   reversible (SHSL4r), EC 4.2.99.9
   H2O + O-Succinyl-L-homoserine → 2-Oxobutanoate + H+ + Ammonium + Succinate  (cytosol)
   Genes: WP_081162191.1 or WP_081170527.1 or (WP_081160131.1 and WP_081170798.1)